Pathway: Taurine and hypotaurine metabolism - Thermophilibacter immobilis
KEGG pathway tio00430
Organism: Thermophilibacter immobilis (Prokaryotes > Bacteria > Actinomycetota > Thermophilibacter)
Derived from the reference map by orthology, which does not show that the pathway is active here.
Only part of this genome's gene assignments is listed here.
Class: Metabolism > Metabolism of other amino acids

[Phosphate acetyltransferase-acetate kinase pathway, acetyl-CoA => acetate (module M00579, complete in this genome)]
(1) Acetyl-CoA <=> Acetyl phosphate. Acetyl-CoA + Orthophosphate <=> CoA + Acetyl phosphate (R00230, EC 2.3.1.8). Catalysed by phosphate acetyltransferase: pta (INP52_05625), INP52_07015.
(2) Acetyl phosphate <=> Acetate. ATP + Acetate <=> ADP + Acetyl phosphate (R00315, EC 2.7.2.1). Catalysed by acetate kinase: INP52_05695.

[Modules complete in this genome]
- Phosphate acetyltransferase-acetate kinase pathway, acetyl-CoA => acetate (M00579)
